Target: Btbd3
Organism: Mus musculus (translated from human by orthology)
Evidence: text mining, prediction, high-throughput screens or automatic expansion of pathway diagrams; not curated as such by hand
Identifier: P58545
Protein name: BTB/POZ domain-containing protein 3

Text-mined or predicted regulation:
Transcription factors without a cited paper, each regulates transcription of Btbd3: Ascl1, E2f1 [ReMap, DoRothEA confidence D]; Cebpa, Ctcf, Egr1, Ets1, Foxa1, Hnf4a, Mitf, Sox2, Spi1, Stat1, Tal1, Tfap2c, Tp53, Znf263 [PAZAR, DoRothEA confidence D]; Gata2 [JASPAR, PAZAR, DoRothEA confidence C]; Klf3 [ARACNe-GTEx, ReMap, DoRothEA confidence C]; Rfx1 [JASPAR, ReMap, DoRothEA confidence C]